Phosphatidylethanolamine biosynthesis in Pseudomonas saponiphila

Class: Phospholipid metabolism. Proteins placed by automatic annotation (unreviewed entries).

Sub-pathway: phosphatidylethanolamine from CDP-diacylglycerol
Step 2 of 2: phosphatidylserine decarboxylase (EC 4.1.1.65). Genes: psd (SAMN05216178_5293, A0A1H4WAZ8)
  a 1,2-diacyl-sn-glycero-3-phospho-L-serine + H(+) = a 1,2-diacyl-sn-glycero-3-phosphoethanolamine + CO2 [RHEA:20828]
